Betaine biosynthesis via choline pathway in Roseovarius spongiae

Class: Amine and polyamine biosynthesis. Proteins placed by automatic annotation (unreviewed entries).

Sub-pathway: betaine aldehyde from choline (cytochrome c reductase route)
Step 1 of 1: choline dehydrogenase (EC 1.1.99.1). Genes: betA (D6850_01615, A0A3A8AX45)
  choline + A = betaine aldehyde + AH2 [RHEA:17433]
